Organism: Rattus norvegicus

Inferred computationally, by protein orthology, from the curated human pathway; names of forms and residue numbers follow that pathway's proteins.

Steps, following the curated links (steps without a link are placed after those that make their inputs):

Step 1: Ferriheme is transferred from Methemoglobin to Hemopexin
Equation: MetHb + 4 HPX => 2 ApoHb + 4 HPX:ferriheme b
Compartment: extracellular region
Where:
  MetHb = complex of 2 Hemoglobin beta:ferriheme b, 2 Hemoglobin alpha:ferriheme b
  Hemoglobin beta:ferriheme b = complex of FeHM, HBB (Hbb-b1)
  FeHM = ferriheme b
  Hemoglobin alpha:ferriheme b = complex of FeHM, HBA1
  ApoHb = complex of HBB (Hbb-b1), HBA1
  HPX:ferriheme b = complex of FeHM, HPX
PMID: 8855948, 20430887
Leads to: step 7

Step 2: Haptoglobin binds Hemoglobin
Equation: 2 Hemoglobin Dimer + Haptoglobin Dimer => Hemoglobin:Haptoglobin
Compartment: extracellular region
Where:
  Hemoglobin Dimer = any of Deoxyhemoglobin Dimer, Oxyhemoglobin Dimer
  Deoxyhemoglobin Dimer = complex of Hemoglobin beta:ferroheme b, Hemoglobin alpha:ferroheme b
  Hemoglobin beta:ferroheme b = complex of heme, HBB (Hbb-b1)
  heme = ferroheme b(2-)
  Hemoglobin alpha:ferroheme b = complex of heme, HBA1
  Oxyhemoglobin Dimer = complex of Hemoglobin alpha:ferroheme b:oxygen, Hemoglobin beta:ferroheme b:oxygen
  Hemoglobin alpha:ferroheme b:oxygen = complex of heme, HBA1, O2
  Hemoglobin beta:ferroheme b:oxygen = complex of Hemoglobin beta:ferroheme b, O2
  Haptoglobin Dimer = complex of 2 Haptoglobin
  Haptoglobin = complex of 7xHC-HP(19-160), 5xHC-HP(162-406)
  7xHC-HP(19-160): with L-cystine (cross-link) at 52, L-cystine (cross-link) at 111, L-cystine (cross-link) at 149
  5xHC-HP(162-406): with L-cystine (cross-link) at 309, L-cystine (cross-link) at 351, L-cystine (cross-link) at 266
  Hemoglobin:Haptoglobin = complex of 2 Hemoglobin Dimer, Haptoglobin Dimer
PMID: 1252417, 13472068, 7378053, 22922649, 4327491, 13342742, 5135507, 7263686
Leads to: step 3

Step 3: Haptoglobin:Hemoglobin binds CD163
Equation: Hemoglobin:Haptoglobin [extracellular region] + CD163 [plasma membrane] => Hemoglobin:Haptoglobin:CD163 [plasma membrane]
Where:
  Hemoglobin:Haptoglobin:CD163 = complex of Hemoglobin:Haptoglobin, CD163
PMID: 17102136, 15448162, 11196644
Leads to: step 4

Step 4: Hemoglobin:Haptoglobin:CD163 is endocytosed
Equation: Hemoglobin:Haptoglobin:CD163 [plasma membrane] => Hemoglobin:Haptoglobin:CD163 [endocytic vesicle membrane]
PMID: 16189277, 17008602, 11196644

Step 5: Hemopexin binds Hemes
Equation: Hemes + HPX => HPX:Hemes
Compartment: extracellular region
Where:
  Hemes = any of heme, FeHM
  HPX:Hemes = complex of Hemes, HPX
PMID: 15697213, 20430887, 6849882, 1008494, 2806549, 10381560
Follows, from another pathway: MetHb releases ferriheme; FeHM oxidises LDL,HDL
Leads to: step 7

Step 6: Ferriheme is transferred from Albumin to Hemopexin
Equation: Albumin:ferriheme + HPX => ALB + HPX:ferriheme b
Compartment: extracellular region
Where:
  Albumin:ferriheme = complex of FeHM, ALB
PMID: 6849882, 4074707, 971416
Leads to: step 7

Step 7: LRP1 (CD91) binds Hemopexin:heme
Equation: HPX:Hemes [extracellular region] + LRP1 [plasma membrane] => LRP1:Hemopexin:heme [plasma membrane]
Where:
  LRP1:Hemopexin:heme = complex of HPX:Hemes, LRP1
PMID: 3891754, 7287740, 18556779, 15947085, 2833500, 1646599, 19650691, 20920479, 6480598
Leads to: step 8

Step 8: LRP1:Hemopexin:heme is endocytosed
Equation: LRP1:Hemopexin:heme [plasma membrane] => LRP1:Hemopexin:heme [endocytic vesicle membrane]
PMID: 496916, 15947085, 8424694

Step 9: Alpha-1-Microglobulin is cleaved
Equation: IgA:Alpha-1-Microglobulin => AMBP(20-198) (Ambp) + 2xIgA:JCHAIN
Compartment: extracellular region
Where:
  IgA:Alpha-1-Microglobulin = complex of thioether crosslinked C53-AMBP(20-202) (Ambp), 2xIgA:JCHAIN
  thioether crosslinked C53-AMBP(20-202) (Ambp): with thioether crosslinked residues at 54
  2xIgA:JCHAIN = complex of 2 IgA, JCHAIN
  IgA = complex of IgA Heavy Chain, Ig Antibody Light Chain
  IgA Heavy Chain = complex of Ig Heavy Chain V Region, Ghost homologue of Ig alpha C region
  Ig Heavy Chain V Region = any of Homologues of IgH heavy chain V-III region VH26 precursor, Homologues of Ig heavy chain V-I region EU, Homologues of IGHV1-2, M0RBD5, Homologues of Ig heavy chain V-II region NEWM, Homologues of Ig heavy chain V-II region OU, Homologues of Ig heavy chain V-III region BRO, Homologues of Ig heavy chain V-III region DOB, Homologues of Ig heavy chain V-II region ARH-77
  Homologues of IgH heavy chain V-III region VH26 precursor = any of ENSRNOG00000063707 homologue A0A8I5Y662, ENSRNOG00000064481 homologue A0A8I5Y9S1, ENSRNOG00000067603 homologue A0A8I6A6C3, ENSRNOG00000062915 homologue A0A8I6A938, IgH  heavy chain V-III region VH26 precursor homologue A0A8I6AD89, IgH  heavy chain V-III region VH26 precursor homologue A0A8I6AEB7, ENSRNOG00000063148 homologue A0A8I6AEV5, ENSRNOG00000066971 homologue A0A8I6AH36, ENSRNOG00000062682 homologue A0A8I6AKK2, IgH  heavy chain V-III region VH26 precursor homologue A0A8I6AM09, IgH  heavy chain V-III region VH26 precursor homologue A0A8I6AP25, ENSRNOG00000062976 homologue F1LYU3
  Homologues of Ig heavy chain V-I region EU = any of A0A8I5Y4D3, A0A8I5Y817, A0A8I5Y846, A0A8I5YB87, Ighl12, ENSRNOG00000064886 (Ighl12), ENSRNOG00000063549 (Ighv-ps3), A0A8I6A6W7, ENSRNOG00000062685, ENSRNOG00000062820, A0A8I6ADW6, ENSRNOG00000070415, A0A8I6AHX6, A0A8I6AI27, A0A8I6AIU4, A0A8I6AJQ0, ENSRNOG00000063713 homologue A0A8I6AKH5, A0A8I6ANR9, ENSRNOG00000064490 (LOC120093169), A0A8I6AUX9, A0A8I6G2R9, A0A8I6GB19, A0A8I6GB78, A0A8I6GB90, D3ZC54, D3ZCD6, D3ZWD9, F1LYM5, M0R692, M0RE02
  Homologues of IGHV1-2 = any of IGHV1-2, Ighl12, IGHV1-2 (Ighl12), IGHV1-2 (Ighv-ps3), IGHV1-2 (ENSRNOG00000062685), IGHV1-2 (ENSRNOG00000062820), IGHV1-2 (ENSRNOG00000070415), IGHV1-2 (LOC120093169), IGHV1-2 homologue D3ZC54, IGHV1-2 homologue D3ZCD6, IGHV1-2 homologue D3ZWD9, IGHV1-2 homologue F1LYM5, IGHV1-2 homologue M0R692, IGHV1-2 homologue M0RE02
  Homologues of Ig heavy chain V-II region NEWM = any of ENSRNOG00000069940, ENSRNOG00000063341, AABR07065781.1, AABR07065812.2
  Homologues of Ig heavy chain V-II region OU = any of AABR07065813.1, A0A0G2K980, ENSRNOG00000066926, ENSRNOG00000065191 (Ighl4), ENSRNOG00000065690, ENSRNOG00000067643, ENSRNOG00000070832 homologue A0A8I6GE36, D3ZMY4, M0RBD5
  Homologues of Ig heavy chain V-III region BRO = any of ENSRNOG00000063707 homologue A0A8I5Y662, ENSRNOG00000064481 homologue A0A8I5Y9S1, ENSRNOG00000067603 homologue A0A8I6A6C3, ENSRNOG00000062915 homologue A0A8I6A938, A0A8I6AD89, A0A8I6AEB7, ENSRNOG00000063148 homologue A0A8I6AEV5, ENSRNOG00000066971 homologue A0A8I6AH36, ENSRNOG00000062682 homologue A0A8I6AKK2, A0A8I6AM09, A0A8I6AP25, ENSRNOG00000062976 homologue F1LYU3
  Homologues of Ig heavy chain V-III region DOB = any of A0A8I6A583, A0A8I6A8M8, A0A8I6ALW9, ENSRNOG00000067897 homologue A0A8I6GIW0, ENSRNOG00000065283 homologue M0R7Q2, M0RCL7
  Homologues of Ig heavy chain V-II region ARH-77 = any of ENSRNOG00000069940, ENSRNOG00000063341, AABR07065781.1, AABR07065812.2
  Ig Antibody Light Chain = any of Immunoglobulin Kappa Light Chain, Immunoglobulin Lambda Light Chain
  Immunoglobulin Kappa Light Chain = complex of Ig Kappa Light Chain V Region, Homologues of IGKC
  Ig Kappa Light Chain V Region = any of IGKV4-1(21-?) homologue A0A8I6G8Z3, ENSRNOG00000070159, Homologues of IGKVA18(21-?), ENSRNOG00000064041, Homologues of Ig kappa chain V-I region AG, Homologues of Ig kappa chain V-I region BAN, A0A8I5ZQ09, Ig kappa chain V-I region Daudi homologue A0A8I5ZQ09, ENSRNOG00000064085, Ig kappa chain V-II region RPMI 6410 homologue A0A8I6AJ98, Igkvl13, Homologues of IGHV1-2, Homologues of IGKV2D-30
  Homologues of IGKVA18(21-?) = any of ENSRNOG00000066406 homologue A0A8I6AI41, ENSRNOG00000070812 homologue A0A8I6GHG7
  Homologues of Ig kappa chain V-I region AG = any of ENSRNOG00000069193 homologue A0A8I5ZN60, A0A8I6AA60
  Homologues of Ig kappa chain V-I region BAN = any of ENSRNOG00000066904 homologue A0A8I5Y735, A0A8I5Y7P7, A0A8I5ZMM5, ENSRNOG00000069193 homologue A0A8I5ZN60, A0A8I5ZNF0, A0A8I6A2E5, A0A8I6AA60, A0A8I6ACJ3, A0A8I6AFL1, ENSRNOG00000066072 (LOC108349283), A0A8I6AHX0, A0A8I6ANN1, ENSRNOG00000070810, D3ZPL2
  Homologues of IGKV2D-30 = any of A0A0G2JY98, A0A0G2K9Z5, A0A8I5Y9R1, A0A8I5ZTK7, ENSRNOG00000070192, ENSRNOG00000068499, ENSRNOG00000067679, A0A8I6AJ98, IGKV2D-30, ENSRNOG00000065564 homologue D3ZE08, IGKV2D-30 homologue F1LYF1, ENSRNOG00000066431 homologue M0RDZ5
  Homologues of IGKC = any of Iglc1(1-107), Igll1(1-107)
  Immunoglobulin Lambda Light Chain = complex of Ig Lambda Light Chain V Region, Homologues of IGLC1
  Ig Lambda Light Chain V Region = any of Homologues of Ig lambda chain V-IV region Bau, A0A8I6G5H1, A0A8I6A9W1
  Homologues of Ig lambda chain V-IV region Bau = any of AABR07034736.1 homologue A0A0G2JZS9, A0A8I5ZWR1, A0A8I6AAX0, A0A8I6B265, A0A8I6G5H1
  Homologues of IGLC1 = any of IGLC1, Igll1(1-106)
PMID: 11877257
Leads to: step 10

Step 10: Truncated Alpha-1-Microglobulin binds heme
Equation: 6 heme b + 3 AMBP(20-198) (Ambp) => Truncated Alpha1-Microglobulin:heme trimer
Compartment: extracellular region
Where:
  Truncated Alpha1-Microglobulin:heme trimer = complex of 3 Truncated Alpha1-Microglobulin:heme
  Truncated Alpha1-Microglobulin:heme = complex of 2 heme b, AMBP(20-198) (Ambp)
PMID: 11877257, 22492620

Step 11: Formation of Trypanosome Lytic Factor1
Equation: 2 Hemoglobin Dimer + HPR:APOL1:APOA1:HDL3 => Hemoglobin:HPR:APOL1:APOA1:HDL3
Compartment: extracellular region
Where:
  HPR:APOL1:APOA1:HDL3 = complex of APOA1(25-267), Homologues of APOL1, CHOL, CHEST, PL, HPR Dimer
  Homologues of APOL1 = any of APOL1 (Apol9a-Apol7a), Apol7bl1, A0A8I6AII9, A0A8I6AP14, LOC120093819, F1M512, Apol2, Apol9a
  CHOL = cholesterol
  CHEST = cholesteryl ester
  PL = phospholipid
  HPR Dimer = complex of 2 Hp
  Hemoglobin:HPR:APOL1:APOA1:HDL3 = complex of 2 Hemoglobin Dimer, HPR:APOL1:APOA1:HDL3
PMID: 19324878, 17845074, 16046400, 16778136

Step 12: Alpha1-Microglobulin binds heme
Equation: 6 heme b + 3 AMBP(20-202) (Ambp) => Alpha1-Microglobulin:heme trimer
Compartment: extracellular region
Where:
  Alpha1-Microglobulin:heme trimer = complex of 3 Alpha1-Microglobulin:heme
  Alpha1-Microglobulin:heme = complex of 2 heme b, AMBP(20-202) (Ambp)
PMID: 11877257, 15542058, 22492620

Genes (121): A0A0G2JY98, A0A0G2JZS9, A0A0G2K980, A0A0G2K9Z5, A0A8I5Y4D3, A0A8I5Y662, A0A8I5Y735, A0A8I5Y7P7, A0A8I5Y817, A0A8I5Y846, A0A8I5Y9R1, A0A8I5Y9S1, A0A8I5YB87, A0A8I5ZMM5, A0A8I5ZN60, A0A8I5ZNF0, A0A8I5ZQ09, A0A8I5ZTK7, A0A8I5ZWR1, A0A8I6A2E5, A0A8I6A583, A0A8I6A6C3, A0A8I6A6W7, A0A8I6A8M8, A0A8I6A938, A0A8I6A9W1, A0A8I6AA60, A0A8I6AAX0, A0A8I6ACJ3, A0A8I6AD89, A0A8I6ADW6, A0A8I6AEB7, A0A8I6AEV5, A0A8I6AFL1, A0A8I6AH36, A0A8I6AHX0, A0A8I6AHX6, A0A8I6AI27, A0A8I6AI41, A0A8I6AII9, A0A8I6AIU4, A0A8I6AJ98, A0A8I6AJF8, A0A8I6AJQ0, A0A8I6AKH5, A0A8I6AKK2, A0A8I6ALW9, A0A8I6AM09, A0A8I6ANN1, A0A8I6ANR9, A0A8I6AP14, A0A8I6AP25, A0A8I6AUX9, A0A8I6B265, A0A8I6G2R9, A0A8I6G5H1, A0A8I6G8Z3, A0A8I6GB19, A0A8I6GB78, A0A8I6GB90, A0A8I6GC23, A0A8I6GE36, A0A8I6GHG7, A0A8I6GIW0, AABR07065781.1, AABR07065812.2, AABR07065813.1, Alb, Ambp, Apoa1, Apol2, Apol7bl1, Apol9a, Apol9a-Apol7a, Cd163, D3ZC54, D3ZCD6, D3ZE08, D3ZMY4, D3ZPL2, D3ZWD9, ENSRNOG00000062685, ENSRNOG00000062820, ENSRNOG00000063341, ENSRNOG00000064041, ENSRNOG00000064085, ENSRNOG00000065690, ENSRNOG00000066926, ENSRNOG00000067643, ENSRNOG00000067679, ENSRNOG00000068499, ENSRNOG00000069940, ENSRNOG00000070159, ENSRNOG00000070192, ENSRNOG00000070415, ENSRNOG00000070810, F1LYF1, F1LYM5, F1LYU3, F1M512, Hba1, Hbb-b1, Hp, Hpx, Ighl12, Ighl4, Ighv-ps3, Igkvl13, Iglc1, Igll1, Jchain, LOC108349283, LOC120093169, LOC120093819, Lrp1, M0R692, M0R7Q2, M0RBD5, M0RCL7, M0RDZ5, M0RE02

Pathway: Scavenging of heme from plasma
Reactome R-RNO-2168880

Parent pathway: Binding and Uptake of Ligands by Scavenger Receptors

PMID: 12042069, 11865982, 16511968, 19659436, 19659435, 19650691, 2485589